# Ubiquinone and other terpenoid-quinone biosynthesis - Piscirickettsia salmonis
KEGG pathway psal00130
Organism: Piscirickettsia salmonis (Prokaryotes > Bacteria > other Gammaproteobacteria > Piscirickettsia)
Projected from a reference pathway through KEGG orthologs, so not all of it need apply to this organism.
Class: Metabolism > Metabolism of cofactors and vitamins

## Ubiquinone biosynthesis, prokaryotes, chorismate (+ polyprenyl-PP) => ubiquinol (module M00117, complete in this genome)
1) Chorismate <=> 4-Hydroxybenzoate. 4-Hydroxybenzoate + Pyruvate <=> Chorismate (R01302, EC 4.1.3.40). Catalysed by chorismate lyase: PSLF89_3037.
2) 4-Hydroxybenzoate + all-trans-Polyprenyl diphosphate => 4-Hydroxy-3-polyprenylbenzoate. all-trans-Polyprenyl diphosphate + 4-Hydroxybenzoate <=> 4-Hydroxy-3-polyprenylbenzoate + Diphosphate (R05000, EC 2.5.1.39). Catalysed by 4-hydroxybenzoate polyprenyltransferase: ubiA (PSLF89_3036).
3) 4-Hydroxy-3-polyprenylbenzoate => 2-Polyprenylphenol. 2-Polyprenylphenol + CO2 <=> 4-Hydroxy-3-polyprenylbenzoate (R04985, EC 4.1.1.98). Catalysed by 4-hydroxy-3-polyprenylbenzoate decarboxylase: PSLF89_1201; flavin prenyltransferase: PSLF89_1093.
4) 2-Polyprenylphenol => 2-Polyprenyl-6-hydroxyphenol. 2-Polyprenylphenol + NADPH + H+ + Oxygen <=> 2-Polyprenyl-6-hydroxyphenol + NADP+ + H2O (R08768, EC 1.14.13.240). Catalysed by 2-polyprenylphenol 6-hydroxylase: PSLF89_441.
5) 2-Polyprenyl-6-hydroxyphenol => 2-Polyprenyl-6-methoxyphenol. 2-Polyprenyl-6-hydroxyphenol + S-Adenosyl-L-methionine <=> 2-Polyprenyl-6-methoxyphenol + S-Adenosyl-L-homocysteine (R08769, EC 2.1.1.222). Catalysed by 2-polyprenyl-6-hydroxyphenyl methylase / 3-demethylubiquinone-9 3-methyltransferase: PSLF89_2899.
6) 2-Polyprenyl-6-methoxyphenol => 2-Methoxy-6-all-trans-polyprenyl-1,4-benzoquinol. 2-Polyprenyl-6-methoxyphenol + Oxygen <=> 2-Methoxy-6-all-trans-polyprenyl-1,4-benzoquinol + H2O (R12658, EC 1.14.13.-). Catalysed by 2-octaprenyl-6-methoxyphenol hydroxylase: PSLF89_440.
7) 2-Methoxy-6-all-trans-polyprenyl-1,4-benzoquinol => 5-Methoxy-2-methyl-3-(all-trans-polyprenyl)benzene-1,4-diol. S-Adenosyl-L-methionine + 2-Methoxy-6-all-trans-polyprenyl-1,4-benzoquinol <=> S-Adenosyl-L-homocysteine + 5-Methoxy-2-methyl-3-(all-trans-polyprenyl)benzene-1,4-diol (R09737, EC 2.1.1.201). Catalysed by demethylmenaquinone methyltransferase / 2-methoxy-6-polyprenyl-1,4-benzoquinol methylase: ubiE (PSLF89_398).
8) 5-Methoxy-2-methyl-3-(all-trans-polyprenyl)benzene-1,4-diol => 3-Demethylubiquinol. 5-Methoxy-2-methyl-3-(all-trans-polyprenyl)benzene-1,4-diol + Reduced acceptor + Oxygen <=> 3-Demethylubiquinol + Acceptor + H2O (R12067, EC 1.14.99.60). Catalysed by 3-demethoxyubiquinol 3-hydroxylase: PSLF89_3099.
9) 3-Demethylubiquinol => Ubiquinol. S-Adenosyl-L-methionine + 3-Demethylubiquinol <=> S-Adenosyl-L-homocysteine + Ubiquinol (R12657, EC 2.1.1.64). Catalysed by 2-polyprenyl-6-hydroxyphenyl methylase / 3-demethylubiquinone-9 3-methyltransferase: PSLF89_2899.

## Further reactions
Demethylmenaquinol => Menaquinol. Demethylmenaquinol + S-Adenosyl-L-methionine <=> Menaquinol + S-Adenosyl-L-homocysteine (R09736, EC 2.1.1.163). Catalysed by demethylmenaquinone methyltransferase / 2-methoxy-6-polyprenyl-1,4-benzoquinol methylase: ubiE.
Phylloquinone => Phylloquinol. Phylloquinone + NADH + H+ <=> Phylloquinol + NAD+ (R03816, EC 1.6.5.2). Catalysed by NAD(P)H dehydrogenase (quinone): PSLF89_2368.
Links 2-Polyprenyl-3-methyl-6-methoxy-1,4-benzoquinone and 2-Polyprenyl-3-methyl-5-hydroxy-6-methoxy-1,4-benzoquinone. 2-Polyprenyl-3-methyl-6-methoxy-1,4-benzoquinone + Reduced acceptor + Oxygen <=> 2-Polyprenyl-3-methyl-5-hydroxy-6-methoxy-1,4-benzoquinone + Acceptor + H2O (R08775, EC 1.14.13.-). Catalysed by 3-demethoxyubiquinol 3-hydroxylase: PSLF89_3099.
Menaquinone => Menaquinol. Menaquinone + H+ + NADH <=> Menaquinol + NAD+ (R02964, EC 1.6.5.2). Catalysed by NAD(P)H dehydrogenase (quinone): PSLF89_2368.
3-(4-Hydroxyphenyl)pyruvate => Homogentisate. 3-(4-Hydroxyphenyl)pyruvate + Oxygen <=> Homogentisate + CO2 (R02521, EC 1.13.11.27). Catalysed by 4-hydroxyphenylpyruvate dioxygenase: PSLF89_227.
2-Polyprenyl-6-methoxyphenol + Oxygen <=> 2-Polyprenyl-6-methoxy-1,4-benzoquinone + H2O (R08773, EC 1.14.13.-). Catalysed by 2-octaprenyl-6-methoxyphenol hydroxylase: PSLF89_440.
2-Polyprenyl-6-methoxy-1,4-benzoquinone + S-Adenosyl-L-methionine <=> 2-Polyprenyl-3-methyl-6-methoxy-1,4-benzoquinone + S-Adenosyl-L-homocysteine (R08774). Catalysed by demethylmenaquinone methyltransferase / 2-methoxy-6-polyprenyl-1,4-benzoquinol methylase: ubiE.

## Modules complete in this genome
Ubiquinone biosynthesis, prokaryotes, chorismate (+ polyprenyl-PP) => ubiquinol (M00117)
